# Secondary metabolism > phenolics > coumarin biosynthesis

Organism: Gossypium hirsutum
Source: MapMan bin assignment (PLAZA 5.0)

Secondary metabolism > phenolics > coumarin biosynthesis > coumarin synthase (COSY) (3):
- Gohir.D06G134550
- Gohir.A06G130100
- Gohir.D07G236300

Identifier: 9.2.3
Parent bin: Secondary metabolism > phenolics
Child terms with annotated genes: Secondary metabolism > phenolics > coumarin biosynthesis > coumarin synthase (COSY) (3)
